# Protein processing in endoplasmic reticulum - Candidatus Methylopumilus universalis
KEGG pathway muv04141
Organism: Candidatus Methylopumilus universalis (Prokaryotes > Bacteria > Betaproteobacteria > Methylopumilus)
Derived from the reference map by orthology, which does not show that the pathway is active here.
Only part of this genome's gene assignments is listed here.
Class: Genetic Information Processing > Folding, sorting and degradation

The endoplasmic reticulum (ER) is a subcellular organelle where proteins are folded with the help of lumenal chaperones. Newly synthesized peptides enter the ER via the sec61 pore and are glycosylated. Correctly folded proteins are packaged into transport vesicles that shuttle them to the Golgi complex. Misfolded proteins are retained within the ER lumen in complex with molecular chaperones. Proteins that are terminally misfolded bind to BiP and are directed toward degradation through the proteasome in a process called ER-associated degradation (ERAD). Accumulation of misfolded proteins in the ER causes ER stress and activates a signaling pathway called the unfolded protein response (UPR). In certain severe situations, however, the protective mechanisms activated by the UPR are not sufficient to restore normal ER function and cells die by apoptosis.

Genes:
- htpG (FIT94_04460): molecular chaperone HtpG [K04079]
